Threonine degradation

Organism: Glycine soja
Source: Plant Reactome R-GSO-1119271; GO: L-threonine catabolic process (GO:0006567)

Inferred computationally, by protein orthology, from the curated rice pathway; names of forms and residue numbers follow that pathway's proteins.

Part of: Amino acid catabolism

Steps (the source gives no order):

Step 1. Methylglyoxal formation from amino acetone
Reaction: aminoacetone [cytosol] + H2O + O2 [cytosol] -> NH3 [cytosol] + H2O2 [cytosol] + MGXL [cytosol]
Catalyst: Homologues of Amine oxidase [cytosol], primary methylamine oxidase activity (EC 1.4.3.21)
Where:
  MGXL = methylglyoxal
  Homologues of Amine oxidase = any of LOC114402291, LOC114402704, LOC114412254, LOC114387645, LOC114394257, LOC114402241

Step 2. Threonine to glycine formation
Reaction: L-Thr -> Gly + CH3CHO
Compartment: cytosol
Catalyst: Homologues of Threonine aldolase, L-allo-threonine aldolase activity (EC 4.1.2.49)
Where:
  L-Thr = L-threonine zwitterion
  Gly = glycine zwitterion
  CH3CHO = acetaldehyde
  Homologues of Threonine aldolase = any of LOC114372306, LOC114401308, LOC114407737

Members (9): LOC114372306, LOC114387645, LOC114394257, LOC114401308, LOC114402241, LOC114402291, LOC114402704, LOC114407737, LOC114412254